Organism: Vanilla planifolia
Source: MapMan bin assignment (PLAZA 5.0)

Genes assigned to this bin (1):
- HPP92_005268

MapMan bin: Cell cycle organisation > cell cycle control > cyclin-dependent regulation > cyclin-dependent protein kinase complex > catalytic component CDKF
Identifier: 13.1.1.2.6
Parent bin: Cell cycle organisation > cell cycle control > cyclin-dependent regulation > cyclin-dependent protein kinase complex
